Protoporphyrin-IX biosynthesis in Streptomyces lonarensis

Class: Porphyrin-containing compound metabolism. Proteins placed by automatic annotation (unreviewed entries).

Sub-pathway: 5-aminolevulinate from L-glutamyl-tRNA(Glu)
Step 1 of 2: glutamyl-tRNA reductase (EC 1.2.1.70). Genes: hemA (HCN56_15810, A0A7X6HZU9)
  (S)-4-amino-5-oxopentanoate + tRNA(Glu) + NADP(+) = L-glutamyl-tRNA(Glu) + NADPH + H(+) [RHEA:12344]
Step 2 of 2: glutamate-1-semialdehyde 2,1-aminomutase (EC 5.4.3.8). Genes: hemL (HCN56_21095, A0A7X6I0R9)
  (S)-4-amino-5-oxopentanoate = 5-aminolevulinate [RHEA:14265]

Sub-pathway: coproporphyrinogen-III from 5-aminolevulinate
Step 1 of 4: porphobilinogen synthase (EC 4.2.1.24). Genes: hemB (HCN56_15825, A0A7X6D2N4)
  2 5-aminolevulinate = porphobilinogen + 2 H2O + H(+) [RHEA:24064]
Step 4 of 4: uroporphyrinogen decarboxylase (EC 4.1.1.37). Genes: hemE (HCN56_14935, A0A7X6D262)
  uroporphyrinogen III + 4 H(+) = coproporphyrinogen III + 4 CO2 [RHEA:19865]
